# Lipid metabolism > lipid droplet-associated activities > associated factor (OBAP)

Organism: Fragaria vesca
Source: MapMan bin assignment (PLAZA 5.0)

Genes assigned to this bin (2):
- FvH4_2g06270
- FvH4_3g06760

Identifier: 5.9.7
Parent bin: Lipid metabolism > lipid droplet-associated activities
